Organism: Salvia miltiorrhiza Bunge
Source: RedsageCyc enzyme list, placed on PMN pathways by enzyme name (computationally predicted pathway/genome database)

Reactions in order:
1. L-tyrosine + 2-oxoglutarate <=> 3-(4-hydroxyphenyl)pyruvate + L-glutamate (EC 2.6.1.1, 2.6.1.57, 2.6.1.5, 2.6.1.27)
   enzyme: tyrosine aminotransferase, encoded by SMIL_00028683, SMIL_00009529, SMIL_00009530, SMIL_00009531, SMIL_00009532, SMIL_00009538, SMIL_00009539, SMIL_00020693, SMIL_00020694, SMIL_00004100, SMIL_00023536, SMIL_00002851, SMIL_00027896, SMIL_00024924, SMIL_00024925
2. geranyl diphosphate + 7 3-methylbut-3-en-1-yl diphosphate => all-trans-nonaprenyl diphosphate + 7 diphosphate (EC 2.5.1.84)
   enzyme: solanesyl diphosphate synthase, encoded by SMIL_00021985, SMIL_00028562
3. 3-(4-hydroxyphenyl)pyruvate + dioxygen => CO2 + homogentisate (EC 1.13.11.27)
   enzyme: 4-hydroxyphenylpyruvate dioxygenase, encoded by SMIL_00015702
4. all-trans-nonaprenyl diphosphate + homogentisate + H+ => 2-methyl-6-all-trans-nonaprenyl-1,4-benzoquinol + CO2 + diphosphate (EC 2.5.1.117)
   enzyme: homogentisate solanyltransferase, encoded by SMIL_00011225, SMIL_00019164, SMIL_00019166
5. S-adenosyl-L-methionine + 2-methyl-6-all-trans-nonaprenyl-1,4-benzoquinol => plastoquinol-9 + S-adenosyl-L-homocysteine + H+ (EC 2.1.1.295)
   enzyme: 2-methyl-6-solanyl-1,4-benzoquinone methyltransferase, encoded by SMIL_00020381

Genes (22): SMIL_00028683, SMIL_00009529, SMIL_00009530, SMIL_00009531, SMIL_00009532, SMIL_00009538, SMIL_00009539, SMIL_00020693, SMIL_00020694, SMIL_00004100, SMIL_00023536, SMIL_00002851, SMIL_00027896, SMIL_00024924, SMIL_00024925, SMIL_00021985, SMIL_00028562, SMIL_00015702, SMIL_00011225, SMIL_00019164, SMIL_00019166, SMIL_00020381

This is the pathway superpathway of plastoquinol biosynthesis

Identifier: PWY-5864
Synonyms: superpathway of plastoquinone biosynthesis
Pathway class: Plastoquinol Biosynthesis
Sub-pathways: 4-hydroxyphenylpyruvate biosynthesis; nonaprenyl diphosphate biosynthesis I; plastoquinol-9 biosynthesis I
Linked pathways: L-tyrosine -> L-tyrosine Biosynthesis; geranyl diphosphate -> geranyl diphosphate biosynthesis; (2E,6E)-farnesyl diphosphate -> trans, trans-farnesyl diphosphate biosynthesis; chorismate -> chorismate biosynthesis I
Evidence in the reference record: computational

Summary (from the reference record of this pathway):
Plastoquinone, like ubiquinone, is a benzoquinone electron carrier. Plastoquinone is a member of the photosynthetic electron transport chain and is also a cofactor involved in the desaturation of phytoene in the synthesis of carotenoid, a photosynthetic pigment. It is found in higher plants, cyanobacteria and red, brown and green algae. Plastoquinone was isolated originally in in 1946 from alfalfa, but wasn't identified at the time. It was rediscovered in 1959 and its structure described in the same year (see [PMID 7022156]). The committed step in plastoquinone biosynthesis is condensation of homogentisate (providing the aromatic head) and solanesyl pyrophosphate (providing the hydrophobic prenyl tail). An analogous reaction is found in the pathway for vitamin E biosynthesis. There is some indication that the pathway for plastoquinone biosynthesis in cyanobacteria may be different than that of plants. Inactivation of the cyanobacterial 4-hydroxyphenylpyruvate dioxygenase, which catalyzes the conversion of p-hydroxyphenylpyruvate to homogentisate, while abolishing tocopherol biosynthesis, had no effect on the synthesis of plastoquinone [PMID 12123828]. This finding suggests that plastoquinone may be synthesized in cyanobacteria by a different pathway. However, such an alternative pathway has not been described.
